Purine metabolism in Sarcophilus harrisii
Subsystem of 9305 (GEMsforTrophicLevels), a genome-scale metabolic model of Sarcophilus harrisii. It holds 107 reactions and 134 genes.

1. HMR_3998, EC 3.6.1.5, 3.6.1.6
   ADP + H2O => AMP + H+ + Pi  (cytosol)
   Genes: ENTPD1 or ENTPD2 or ENTPD8 or CANT1 or ENTPD6 or ENTPD3 or ENTPD5 or ENTPD4
   Evidence: PMID 11278936

2. HMR_4000, EC 4.6.1.1, 4.6.1.2
   ATP => cAMP + PPi  (cytosol)
   Genes: (GUCY1B1 and GUCY1A1) or ADCY2 or ADCY1 or ADCY3 or ADCY4 or ADCY6 or NPR1 or ADCY9 or GUCY2D or NPR2 or GUCY2C or ADCY8 or ADCY7 or ADCY10 or GUCY1A2
   Evidence: PMID 10966920, 15659711

3. HMR_4014, EC 3.1.4.17
   cAMP + H2O => AMP + H+  (cytosol)
   Genes: PDE1A or PDE4B or PDE1C or PDE4A or PDE2A or PDE5A or PDE6D or PDE7B or PDE4C or PDE1B or PDE6B or PDE6G or PDE7A or PDE3B or PDE9A or PDE6A or PDE6C or PDE4D or PDE3A or PDE8B or PDE10A or PDE6H or IL18BP or PDE11A
   Evidence: PMID 10441464, 11368177, 14604994, 17324123, 3007144

4. HMR_4002, EC 2.7.4.3
   2 ADP <=> AMP + ATP  (cytosol)
   Genes: AK7 or AK5 or AK4 or AK2 or TAF9B or AK8 or AK6 or AK9 or AK3 or AK1
   Evidence: PMID 16798851, 1969292, 211388, 6182143, 6244157

5. HMR_4004, EC 2.7.4.3
   2 ADP <=> AMP + ATP  (mitochondria)
   Genes: AK7 or AK5 or AK4 or AK2 or TAF9B or AK8 or AK6 or AK9 or AK3 or AK1
   Evidence: PMID 16798851, 1969292, 211388, 6182143, 6244157

6. HMR_4010, EC 3.1.3.5
   AMP + H2O => adenosine + Pi  (cytosol)
   Genes: NT5C3B or NT5C1B or NT5E or ACP3 or NT5C1A or NT5M or NT5C3A or NT5C
   Evidence: PMID 1550832

7. HMR_4012, EC 2.7.1.20, 2.7.1.74
   adenosine + ATP => ADP + AMP + H+  (cytosol)
   Genes: ADK or DCK
   Evidence: PMID 132087, 3030413, 6315069

8. HMR_4481, EC 3.5.4.4
   adenosine + H2O => inosine + NH3  (cytosol)
   Genes: ADA2 or ADA
   Evidence: PMID 15016824

9. HMR_4574, EC 2.4.2.1
   inosine + Pi <=> hypoxanthine + ribose-1-phosphate  (cytosol)
   Genes: PNP
   Evidence: PMID 2301, 37803

10. HMR_4418, EC 2.4.2.8
   IMP + PPi <=> hypoxanthine + PRPP  (cytosol)
   Genes: HPRT1 or LOC100932781 or ENSSHAG00000029600
   Evidence: PMID 16861950

11. HMR_4519, EC 1.17.1.4
   H2O + hypoxanthine + NAD+ => H+ + NADH + xanthine  (cytosol)
   Genes: XDH
   Evidence: PMID 2713424, 8248161

12. HMR_4646, EC 1.17.1.4
   H2O + NAD+ + xanthine => H+ + NADH + urate  (cytosol)
   Genes: XDH
   Evidence: PMID 11246119, 12632927

13. HMR_6602, EC 1.11.1.7
   H2O2 + urate <=> alloxan + 2 H+ + urea  (cytosol)
   Genes: LPO or EPX or PXDNL or PXDN or PRDX6
   Evidence: PMID 10600166

14. HMR_6605
   H2O + urate radical <=> hydroxide + urate  (cytosol)
   Evidence: PMID 8325534

15. HMR_6606
   ascorbate + urate radical <=> monodehydroascorbate + urate  (cytosol)
   Evidence: PMID 8325534

16. HMR 6607
   H2O + urate radical <=> hydroxyl radical + urate  (cytosol)

17. Urate:Oxygen Oxidoreductase, EC 1.7.3.3
   H2O + O2 + urate <=> 5-hydroxyisourate + H2O2  (cytosol)

18. HMR_6610
   5-hydroxyisourate + H2O => allantoin + CO2  (cytosol)
   Evidence: PMID 8248161, 11342423

19. HMR_6609, EC 3.5.2.5
   allantoin + H2O <=> allantoate + H+  (cytosol)
   Evidence: PMID 11342423, 8248161

20. HMR_6601, EC 3.5.3.4
   allantoate + H2O => urea + ureidoglycolate  (cytosol)
   Genes: ALLC

21. RE2591C, EC 2.5.1.18
   urate => H+ + urate radical  (cytosol)
   Evidence: PMID 8325534

22. HMR_4649, EC 1.17.3.2
   H2O + O2 + xanthine => H2O2 + urate  (cytosol)
   Genes: XDH
   Evidence: PMID 16087479, 1643670, 16756494, 18600557, 8343533

23. HMR_4663, EC 2.4.2.1
   Pi + xanthosine <=> ribose-1-phosphate + xanthine  (cytosol)
   Genes: PNP
   Evidence: PMID 2301, 37803

24. HMR_4651, EC 2.4.2.15, 2.4.2.1
   guanosine + Pi <=> guanine + ribose-1-phosphate  (cytosol)
   Genes: PNP
   Evidence: PMID 2301, 37803

25. HMR_4452, EC 2.4.2.8
   GMP + PPi <=> guanine + PRPP  (cytosol)
   Genes: HPRT1 or LOC100932781 or ENSSHAG00000029600
   Evidence: PMID 15178494, 17081813, 7402756

26. HMR_4518, EC 3.5.4.3
   guanine + H2O => NH3 + xanthine  (cytosol)
   Genes: GDA
   Evidence: PMID 10348987, 14342518, 16742482, 4821397, 4822729, 950009

27. HMR_4664, EC 2.4.2.22
   PRPP + xanthine => PPi + xanthosine-5-phosphate  (cytosol)
   Genes: HPRT1 or LOC100932781 or ENSSHAG00000029600

28. HMR_4046, EC 6.3.5.2
   ATP + glutamine + H2O + xanthosine-5-phosphate => AMP + glutamate + GMP + 2 H+ + PPi  (cytosol)
   Genes: GMPS
   Evidence: PMID 3436958, 6260205, 8089153

29. HMR_4020, EC 2.7.4.8
   ADP + GDP <=> ATP + GMP  (cytosol)
   Genes: GUK1
   Evidence: PMID 8663313

30. HMR_4419, EC 1.7.1.7
   GMP + H+ + NADPH => IMP + NADP+ + NH3  (cytosol)
   Genes: GMPR2 or GMPR
   Evidence: PMID 12009299, 12669231

31. HMR_4038, EC 3.5.4.10
   FAICAR <=> H2O + IMP  (cytosol)
   Genes: ATIC
   Evidence: PMID 8567683, 9332377

32. HMR_4040, EC 1.1.1.205
   H2O + IMP + NAD+ => H+ + NADH + xanthosine-5-phosphate  (cytosol)
   Genes: IMPDH2 or IMPDH1
   Evidence: PMID 4371273

33. HMR_4453, EC 6.3.4.1
   ATP + NH3 + xanthosine-5-phosphate => AMP + GMP + H+ + PPi  (cytosol)
   Genes: GMPS
   Evidence: PMID 6260205, 6698284, 7559506, 7706277, 8089153

34. HMR_4449, EC 3.1.3.5
   GMP + H2O => guanosine + Pi  (cytosol)
   Genes: NT5C3B or NT5C1B or NT5E or ACP3 or NT5C1A or NT5M or NT5C3A or NT5C
   Evidence: PMID 10899995

35. HMR_4705, EC 3.1.3.5
   H2O + xanthosine-5-phosphate => Pi + xanthosine  (cytosol)
   Genes: NT5C3B or NT5C1B or NT5E or ACP3 or NT5C1A or NT5M or NT5C3A or NT5C
   Evidence: PMID 11690631, 17405878, 6284244, 7999131

36. HMR_4042, EC 6.3.4.4
   aspartate + GTP + IMP => adenylosuccinate + GDP + 2 H+ + Pi  (cytosol)
   Genes: ADSS2 or ADSS1
   Evidence: PMID 1592113

37. HMR_4412, EC 4.3.2.2
   AMP + fumarate <=> adenylosuccinate  (cytosol)
   Genes: ADSL or TNRC6B
   Evidence: PMID 1872474

38. HMR_4417, EC 3.1.3.5
   H2O + IMP => inosine + Pi  (cytosol)
   Genes: NT5C3B or NT5C1B or NT5E or ACP3 or NT5C1A or NT5M or NT5C3A or NT5C
   Evidence: PMID 11690631, 7999131

39. Insosine Kinase, EC 2.7.1.73
   ATP + inosine => ADP + H+ + IMP  (cytosol)

40. HMR_4603, EC 2.4.2.1, 2.4.2.4
   2-deoxy-D-ribose-1-phosphate + guanine <=> deoxyguanosine + Pi  (cytosol)
   Genes: TYMP or PNP
   Evidence: PMID 2301, 37803

41. HMR_4600, EC 2.7.1.113
   ATP + deoxyguanosine => ADP + dGMP + H+  (cytosol)
   Genes: DGUOK
   Evidence: PMID 15748706

42. HMR_4602, EC 3.1.3.5
   dGMP + H2O => deoxyguanosine + Pi  (cytosol)
   Genes: NT5C3B or NT5C1B or NT5E or ACP3 or NT5C1A or NT5M or NT5C3A or NT5C
   Evidence: PMID 11690631, 17405878, 6284244, 7999131

43. HMR_5353, EC 2.7.4.8
   ADP + dGDP <=> ATP + dGMP  (cytosol)
   Genes: GUK1
   Evidence: PMID 164875, 211390, 3024975, 4307347, 5552394

44. HMR_4085, EC 2.4.2.7
   AMP + PPi <=> adenine + PRPP  (cytosol)
   Genes: APRT
   Evidence: PMID 6778226, 692402

45. HMR_4695, EC 2.4.2.1, 2.4.2.4
   2-deoxy-D-ribose-1-phosphate + adenine <=> deoxyadenosine + Pi  (cytosol)
   Genes: TYMP or PNP
   Evidence: PMID 2301, 37803

46. HMR_4694, EC 3.5.4.4
   deoxyadenosine + H2O => deoxyinosine + NH3  (cytosol)
   Genes: ADA2 or ADA
   Evidence: PMID 12381379, 4625871, 9388

47. HMR_4709, EC 2.4.2.1, 2.4.2.4
   2-deoxy-D-ribose-1-phosphate + hypoxanthine <=> deoxyinosine + Pi  (cytosol)
   Genes: TYMP or PNP
   Evidence: PMID 2301, 37803

48. HMR_9797
   adenine + H2O => hypoxanthine + NH3  (cytosol)

49. HMR_4520, EC 1.17.3.2
   H2O + hypoxanthine + O2 => H2O2 + xanthine  (cytosol)
   Genes: XDH
   Evidence: PMID 11993848, 1643670, 3010873, 8343533

50. Adenosine Kinase
   adenosine + GTP => AMP + GDP + H+  (cytosol)
   Evidence: PMID 16816105, 17403938

51. Adenosine Kinase
   adenosine + dGTP => AMP + dGDP + H+  (cytosol)
   Evidence: PMID 16816105, 17403938

52. HMR_4573, EC 2.7.1.40
   dGDP + H+ + PEP => dGTP + pyruvate  (cytosol)
   Genes: ENSSHAG00000000656 or PKLR or PKM
   Evidence: PMID 1009117, 7154942

53. HMR_4570, EC 2.7.4.6
   ADP + dGTP <=> ATP + dGDP  (cytosol)
   Genes: NME4 or LOC105750365 or NME5 or NME3
   Evidence: PMID 11768308, 2546816, 2832402

54. HMR_4081, EC 3.1.3.5
   AMP + H2O => adenosine + Pi  (extracellular)
   Genes: NT5C3B or NT5C1B or NT5E or ACP3 or NT5C1A or NT5M or NT5C3A or NT5C
   Evidence: PMID 1550832

55. HMR_4482, EC 3.5.4.4
   adenosine + H2O => inosine + NH3  (extracellular)
   Genes: ADA2 or ADA
   Evidence: PMID 15016824

56. HMR_4082, EC 3.1.3.5
   AMP + H2O => adenosine + Pi  (mitochondria)
   Genes: NT5C3B or NT5C1B or NT5E or ACP3 or NT5C1A or NT5M or NT5C3A or NT5C
   Evidence: PMID 1550832

57. HMR_4022, EC 4.6.1.1, 4.6.1.2
   GTP => cGMP + PPi  (cytosol)
   Genes: (GUCY1B1 and GUCY1A1) or ADCY2 or ADCY1 or ADCY3 or ADCY4 or ADCY6 or NPR1 or ADCY9 or GUCY2D or NPR2 or GUCY2C or ADCY8 or ADCY7 or ADCY10 or GUCY1A2
   Evidence: PMID 11952099

58. HMR_4048, EC 3.1.4.17, 3.1.4.35
   cGMP + H2O => GMP + H+  (cytosol)
   Genes: PDE1A or PDE4B or PDE1C or PDE4A or PDE2A or PDE5A or PDE6D or PDE7B or PDE4C or PDE1B or PDE6B or PDE6G or PDE7A or PDE3B or PDE9A or PDE6A or PDE6C or PDE4D or PDE3A or PDE8B or PDE10A or PDE6H or IL18BP or PDE11A
   Evidence: PMID 14604994

59. HMR_4080, EC 3.5.4.17, 3.5.4.6
   AMP + H2O => IMP + NH3  (cytosol)
   Genes: AMPD3 or AMPD1
   Evidence: PMID 12482028, 7034783

60. HMR_4086, EC 2.4.2.7
   AMP + PPi <=> adenine + PRPP  (extracellular)
   Genes: APRT
   Evidence: PMID 6778226, 692402

61. HMR_4134, EC 3.6.1.5, 3.6.1.6, 3.6.1.42
   GDP + H2O => GMP + H+ + Pi  (extracellular)
   Genes: ENTPD1 or ENTPD2 or ENTPD8 or CANT1 or ENTPD6 or ENTPD3 or ENTPD5 or ENTPD4
   Evidence: PMID 8529670

62. HMR_4450, EC 3.1.3.5
   GMP + H2O => guanosine + Pi  (extracellular)
   Genes: NT5C3B or NT5C1B or NT5E or ACP3 or NT5C1A or NT5M or NT5C3A or NT5C
   Evidence: PMID 10899995

63. HMR_4135, EC 2.7.4.8
   ADP + GDP <=> ATP + GMP  (mitochondria)
   Genes: GUK1
   Evidence: PMID 8663313

64. HMR_4451, EC 2.7.1.73
   ADP + GMP + H+ => ATP + guanosine  (mitochondria)

65. HMR_4168, EC 3.6.1.19, 3.6.1.8
   GTP + H2O => GMP + H+ + PPi  (cytosol)
   Genes: ITPA
   Evidence: PMID 11278832, 4310599

66. HMR_4171, EC 2.7.1.40
   GDP + H+ + PEP => GTP + pyruvate  (cytosol)
   Genes: ENSSHAG00000000656 or PKLR or PKM
   Evidence: PMID 1009117, 7154942

67. HMR_4290, EC 3.6.1.5
   H2O + ITP => H+ + IDP + Pi  (extracellular)
   Genes: ENTPD1 or ENTPD8 or ENTPD3
   Evidence: PMID 15652174, 16752921, 17095758

68. HMR_4486, EC 2.7.1.1
   glucose + ITP => glucose-6-phosphate + H+ + IDP  (cytosol)
   Genes: HK1 or LOC100930478 or HK3 or HKDC1
   Evidence: PMID 16906315, 7061426, 7150652, 8717435

69. HMR_4291, EC 2.7.4.6
   ADP + ITP <=> ATP + IDP  (cytosol)
   Genes: NME4 or LOC105750365 or NME5 or NME3
   Evidence: PMID 11768308

70. HMR_4488, EC 2.7.1.1
   fructose + ITP => fructose-6-phosphate + H+ + IDP  (cytosol)
   Genes: HK1 or LOC100930478 or HK3 or HKDC1
   Evidence: PMID 16906315, 7061426, 7150652, 8717435

71. HMR_4492, EC 2.7.1.1
   ITP + mannose => H+ + IDP + mannose-6-phosphate  (cytosol)
   Genes: HK1 or LOC100930478 or HK3 or HKDC1
   Evidence: PMID 16906315, 7061426, 7150652, 8717435

72. HMR_4495, EC 2.7.1.1
   glucosamine + ITP => glucosamine-6-phosphate + H+ + IDP  (cytosol)
   Genes: HK1 or LOC100930478 or HK3 or HKDC1
   Evidence: PMID 16906315, 7061426, 7150652, 8717435

73. HMR_4611, EC 1.17.4.1
   ATP + thioredoxin => dATP + H2O + oxidized thioredoxin  (cytosol)
   Genes: (RRM2 and RRM1 and LOC100928758 and RRM2B) or (RRM2 and LOC100928003 and RRM1 and RRM2B)
   Evidence: PMID 6121703, 8074691

74. HMR_4487, EC 2.7.1.1
   dATP + glucose => dADP + glucose-6-phosphate + H+  (cytosol)
   Genes: HK1 or LOC100930478 or HK3 or HKDC1
   Evidence: PMID 16906315, 7061426, 7150652, 8717435

75. HMR_4421, EC 2.7.1.40
   dADP + H+ + PEP => dATP + pyruvate  (cytosol)
   Genes: ENSSHAG00000000656 or PKLR or PKM
   Evidence: PMID 1009117, 7154942

76. HMR_4489, EC 2.7.1.1
   dATP + fructose => dADP + fructose-6-phosphate + H+  (cytosol)
   Genes: HK1 or LOC100930478 or HK3 or HKDC1
   Evidence: PMID 16906315, 7061426, 7150652, 8717435

77. HMR_4480, EC 2.7.4.11, 2.7.4.3
   ADP + dADP <=> ATP + dAMP  (cytosol)
   Genes: AK7 or AK5 or ACADVL or AK4 or AK2 or LOC100926515 or ACAD9 or ACAD8 or AK8 or LOC100926778 or AK6 or AK9 or AK3 or AK1
   Evidence: PMID 11768308

78. HMR_4632, EC 3.1.3.5
   dAMP + H2O => deoxyadenosine + Pi  (cytosol)
   Genes: NT5C3B or NT5C1B or NT5E or ACP3 or NT5C1A or NT5M or NT5C3A or NT5C
   Evidence: PMID 11690631, 17405878, 6284244, 7999131

79. HMR_4044, EC 2.7.4.6
   ADP + dATP <=> ATP + dADP  (cytosol)
   Genes: NME4 or LOC105750365 or NME5 or NME3
   Evidence: PMID 11768308

80. HMR_4493, EC 2.7.1.1
   dATP + mannose => dADP + H+ + mannose-6-phosphate  (cytosol)
   Genes: HK1 or LOC100930478 or HK3 or HKDC1
   Evidence: PMID 16906315, 7061426, 7150652, 8717435

81. HMR_4496, EC 2.7.1.1
   dATP + glucosamine => dADP + glucosamine-6-phosphate + H+  (cytosol)
   Genes: HK1 or LOC100930478 or HK3 or HKDC1
   Evidence: PMID 16906315, 7061426, 7150652, 8717435

82. HMR_4612, EC 1.17.4.1
   ADP + thioredoxin => dADP + H2O + oxidized thioredoxin  (cytosol)
   Genes: (RRM2 and RRM1 and LOC100928758 and RRM2B) or (RRM2 and LOC100928003 and RRM1 and RRM2B)
   Evidence: PMID 6121703, 8074691

83. HMR_4614, EC 1.17.4.1
   GTP + thioredoxin => dGTP + H2O + oxidized thioredoxin  (cytosol)
   Genes: (RRM2 and RRM1 and LOC100928758 and RRM2B) or (RRM2 and LOC100928003 and RRM1 and RRM2B)
   Evidence: PMID 6121703, 8074691

84. HMR_4615, EC 1.17.4.1
   GDP + thioredoxin => dGDP + H2O + oxidized thioredoxin  (cytosol)
   Genes: (RRM2 and RRM1 and LOC100928758 and RRM2B) or (RRM2 and LOC100928003 and RRM1 and RRM2B)
   Evidence: PMID 6121703, 8074691

85. HMR_4617, EC 1.17.4.1
   CTP + thioredoxin => dCTP + H2O + oxidized thioredoxin  (cytosol)
   Genes: (RRM2 and RRM1 and LOC100928758 and RRM2B) or (RRM2 and LOC100928003 and RRM1 and RRM2B)
   Evidence: PMID 6121703, 8074691

86. HMR_4618, EC 1.17.4.1
   thioredoxin + UTP => dUTP + H2O + oxidized thioredoxin  (cytosol)
   Genes: (RRM2 and RRM1 and LOC100928758 and RRM2B) or (RRM2 and LOC100928003 and RRM1 and RRM2B)
   Evidence: PMID 6121703, 8074691

87. HMR_4619, EC 1.17.4.1
   CDP + thioredoxin => dCDP + H2O + oxidized thioredoxin  (cytosol)
   Genes: (RRM2 and RRM1 and LOC100928758 and RRM2B) or (RRM2 and LOC100928003 and RRM1 and RRM2B)
   Evidence: PMID 6121703, 8074691

88. HMR_4621, EC 1.17.4.1
   thioredoxin + UDP => dUDP + H2O + oxidized thioredoxin  (cytosol)
   Genes: (RRM2 and RRM1 and LOC100928758 and RRM2B) or (RRM2 and LOC100928003 and RRM1 and RRM2B)
   Evidence: PMID 6121703, 8074691

89. HMR_4799, EC 6.3.4.13
   5-phosphoribosylamine + ATP + glycine => ADP + GAR + H+ + Pi  (cytosol)
   Genes: GART
   Evidence: PMID 8299947

90. HMR_4804, EC 4.1.1.21
   5-phosphoribosyl-4-carboxy-5-aminoimidazole + H+ <=> AIR + CO2  (cytosol)
   Genes: PAICS
   Evidence: PMID 4772278

91. HMR_4808, EC 6.3.5.3
   ATP + glutamine + H2O + N-formyl-GAR => 5-phosphoribosylformylglycinamidine + ADP + glutamate + H+ + Pi  (cytosol)
   Genes: PFAS
   Evidence: PMID 6722784

92. HMR_4802, EC 6.3.3.1
   5-phosphoribosylformylglycinamidine + ATP => ADP + AIR + 2 H+ + Pi  (cytosol)
   Genes: GART
   Evidence: PMID 4084560

93. HMR_4810, EC 6.3.2.6
   5-phosphoribosyl-4-carboxy-5-aminoimidazole + aspartate + ATP => ADP + H+ + Pi + SAICAR  (cytosol)
   Genes: PAICS
   Evidence: PMID 17224163

94. HMR_4812, EC 4.3.2.2
   AICAR + fumarate <=> SAICAR  (cytosol)
   Genes: ADSL or TNRC6B
   Evidence: PMID 1872474

95. HMR_4814, EC 2.1.2.3
   10-formyl-THF + AICAR <=> FAICAR + THF  (cytosol)
   Genes: ATIC
   Evidence: PMID 11381136

96. HMR_5301, EC 2.7.1.48
   GTP + uridine => GDP + H+ + UMP  (cytosol)
   Genes: UCKL1 or UCK1 or UCK2

97. HMR_6603, EC 1.11.1.7
   H2O2 + urate <=> alloxan + 2 H+ + urea  (extracellular)
   Genes: LPO or EPX or PXDNL or PXDN or PRDX6
   Evidence: PMID 10600166

98. HMR_7144, EC 3.6.1.13, 3.6.1.53
   ADP-ribose + H2O => AMP + 2 H+ + ribose-5-phosphate  (cytosol)
   Genes: ADPRM or TRPM2 or NUDT5 or NUDT9

99. HMR_8755, EC 1.17.3.2
   H2O + hypoxanthine + O2 => H2O2 + xanthine  (peroxisome)
   Genes: XDH

100. HMR_4648, EC 1.17.1.4
   H2O + NAD+ + xanthine => H+ + NADH + urate  (peroxisome)
   Genes: XDH
   Evidence: PMID 11246119, 12632927

101. HMR_4650, EC 1.17.3.2
   H2O + O2 + xanthine => H2O2 + urate  (peroxisome)
   Genes: XDH
   Evidence: PMID 16087479, 1643670, 16756494, 18600557, 8343533

102. HMR_4016, EC 2.7.4.6
   ADP + GTP <=> ATP + GDP  (cytosol)
   Genes: NME4 or LOC105750365 or NME5 or NME3
   Evidence: PMID 11768308

103. HMR_4018, EC 2.7.4.6
   ADP + GTP <=> ATP + GDP  (mitochondria)
   Genes: NME4 or LOC105750365 or NME5 or NME3
   Evidence: PMID 11768308

104. HMR_4420, EC 2.7.4.6
   ADP + dATP => ATP + dADP  (mitochondria)
   Genes: NME4 or LOC105750365 or NME5 or NME3
   Evidence: PMID 11768308

105. HMR_4572, EC 2.7.4.6
   ADP + dGTP => ATP + dGDP  (mitochondria)
   Genes: NME4 or LOC105750365 or NME5 or NME3
   Evidence: PMID 11768308, 2546816, 2832402

106. 3'-Nucleotidase (AMP), Lysosomal, EC 3.1.3.2
   H2O + 3-Adenosine Monophosphate => adenosine + Pi  (lysosome)
   Genes: ACP3 or ACP2 or ACP6 or ACP5

107. Peroxidase, EC 1.11.1.7
   H2O2 + urate <=> 2 H+ + urea + alloxan  (nucleus)
   Genes: LOC100918289
   Evidence: PMID 10600166